Organism: Homo sapiens
Evidence: text mining, prediction, high-throughput screens or automatic expansion of pathway diagrams; not curated as such by hand

Text-mined or predicted regulation:
1. Transcription factors without a cited paper, each regulates transcription of [this gene product]: CTCF, E2F1, HNF4A [PAZAR, DoRothEA confidence D]; NFYB [ENCODE-proximal]; ZNF274 [ReMap, DoRothEA confidence D]

Target: ZNF695
Identifier: Q8IW36
Protein name: Zinc finger protein 695